RNA polymerase in Thermoanaerobacterium thermosaccharolyticum M0795

Genome GCF_000328545.1 (Clostridia); 9 of 16 orthologous groups present.

- RpoA, DNA-directed RNA polymerase, alpha subunit/40 kD subunit (COG0202): THETHE_RS02015 (WP_041587519.1, 315 aa)
- RpoB, DNA-directed RNA polymerase, beta subunit/140 kD subunit (COG0085): THETHE_RS01825 (WP_015310887.1, 1237 aa)
- RpoC, DNA-directed RNA polymerase, beta' subunit/160 kD subunit (COG0086): THETHE_RS01830 (WP_015310888.1, 1184 aa)
- RpoD, DNA-directed RNA polymerase, sigma subunit (sigma70/sigma32) (COG0568): THETHE_RS09890 (WP_051020033.1, 370 aa)
- RpoE, DNA-directed RNA polymerase specialized sigma subunit, sigma24 family (COG1595): THETHE_RS01435 (WP_041589394.1, 167 aa), THETHE_RS01780 (WP_015310880.1, 214 aa), THETHE_RS05050 (WP_015311375.1, 183 aa), THETHE_RS07035 (WP_015311668.1, 170 aa), THETHE_RS10080 (WP_041589451.1, 118 aa), THETHE_RS10105 (WP_015312157.1, 167 aa), THETHE_RS11545 (WP_015312396.1, 185 aa), THETHE_RS12255 (WP_015312525.1, 168 aa)
- RpoN, DNA-directed RNA polymerase specialized sigma subunit, sigma54 homolog (COG1508): THETHE_RS09335 (WP_041589547.1, 976 aa), THETHE_RS09945 (WP_015312130.1, 449 aa)
- RpoZ, DNA-directed RNA polymerase, subunit K/omega (COG1758): THETHE_RS07255 (WP_015311698.1, 69 aa)
- FliA, DNA-directed RNA polymerase specialized sigma subunit (COG1191): THETHE_RS03325 (WP_015311108.1, 188 aa), THETHE_RS06750 (WP_013297909.1, 246 aa)
- RPB9, DNA-directed RNA polymerase, subunit M/Transcription elongation factor TFIIS (COG1594): THETHE_RS14850 (WP_014759507.1, 52 aa)
Not found in this genome: RpoE (COG3343), RpoEps (COG5503), RpoF (COG1460), RPB5 (COG2012), RPB7 (COG1095), RPB11 (COG1761), RPC10 (COG1996)
